One subsystem of AGORA2 Clostridiales incertae sedis nov ERR2221277, a genome-scale metabolic model of Clostridiales incertae sedis nov ERR2221277, version 2.01: 6 reactions and 9 genes.

1. glutamate racemase, EC 5.1.1.3
   D-Glutamate ⇌ L-glutamate  (cytosol)
   Genes: Clostridiales_incertae_sedis_nov_ERR2221277.RAST.CDS.1810

2. L-Alanine Transaminase, EC 2.6.1.2
   2-Oxoglutarate + L-alanine ⇌ L-glutamate + Pyruvate  (cytosol)
   Genes: Clostridiales_incertae_sedis_nov_ERR2221277.RAST.CDS.1900

3. Glutamine Synthetase, EC 6.3.1.2
   ATP + L-glutamate + Ammonium → ADP + L-glutamine + H+ + phosphate  (cytosol)
   Genes: Clostridiales_incertae_sedis_nov_ERR2221277.RAST.CDS.712 or Clostridiales_incertae_sedis_nov_ERR2221277.RAST.CDS.857

4. glutaminase, EC 1.4.1.13, 1.4.7.1, 3.5.1.2, 3.5.1.38, 4.3.3.6, 6.3.4.2, 6.3.5.2, 6.3.5.4, 6.3.5.5
   L-glutamine + H2O → L-glutamate + Ammonium  (cytosol)
   Genes: Clostridiales_incertae_sedis_nov_ERR2221277.RAST.CDS.1140 or Clostridiales_incertae_sedis_nov_ERR2221277.RAST.CDS.2630 or Clostridiales_incertae_sedis_nov_ERR2221277.RAST.CDS.1141

5. glutamate dehydrogenase (NADP), EC 1.4.1.4
   L-glutamate + H2O + NADP+ ⇌ 2-Oxoglutarate + H+ + NADPH + Ammonium  (cytosol)
   Genes: Clostridiales_incertae_sedis_nov_ERR2221277.RAST.CDS.1591 or Clostridiales_incertae_sedis_nov_ERR2221277.RAST.CDS.3358

6. L-Glutamate:NADP+ oxidoreductase (transaminating), EC 1.4.1.13
   2 L-glutamate + NADP+ ⇌ 2-Oxoglutarate + L-glutamine + H+ + NADPH  (cytosol)
   Genes: Clostridiales_incertae_sedis_nov_ERR2221277.RAST.CDS.3358

Subsystem: Glutamate metabolism